One subsystem of EMBL GEMs Peptoclostridium litorale DSM 5388 W6, a genome-scale metabolic model of Peptoclostridium litorale DSM 5388 W6: 10 reactions and 13 genes.
The model file names no subsystems; reactions are grouped by the subsystem or pathway that their identifiers have in BiGG, VMH, KEGG or MetaCyc, so a group may be only a fragment of its pathway.

1. Allantoate amidinohydrolase  reversible, EC 3.5.3.4
   Allantoate + H2O <-> (-)-Ureidoglycolate + Urea  (cytosol)
   Genes: WP_038262089.1

2. 1-(5-phosphoribosyl)-5-[(5-phosphoribosylamino)methylideneamino)imidazole-4-carboxamide isomerase, EC 5.3.1.16
   1-(5-Phosphoribosyl)-5-[(5-phosphoribosylamino)methylideneamino]imidazole-4-carboxamide <-> 5-[(5-phospho-1-deoxyribulos-1-ylamino)methylideneamino]-1-(5-phosphoribosyl)imidazole-4-carboxamide  (cytosol)
   Genes: WP_038265055.1

3. Imidazole-glycerol-3-phosphate synthase, EC 4.1.3.-
   L-Glutamine + 5-[(5-phospho-1-deoxyribulos-1-ylamino)methylideneamino]-1-(5-phosphoribosyl)imidazole-4-carboxamide -> 5-Amino-1-(5-Phospho-D-ribosyl)imidazole-4-carboxamide + D-erythro-1-(Imidazol-4-yl)glycerol 3-phosphate + L-Glutamate + H+  (cytosol)
   Genes: WP_038265053.1 and WP_038265060.1

4. Imidazoleglycerol-phosphate dehydratase, EC 4.2.1.19
   D-erythro-1-(Imidazol-4-yl)glycerol 3-phosphate -> H2O + 3-(Imidazol-4-yl)-2-oxopropyl phosphate  (cytosol)
   Genes: WP_038265052.1

5. Histidinol-phosphate transaminase, EC 2.6.1.9
   L-Glutamate + 3-(Imidazol-4-yl)-2-oxopropyl phosphate -> 2-Oxoglutarate + L-Histidinol phosphate  (cytosol)
   Genes: WP_038265044.1 or WP_052635876.1

6. Histidinol-phosphatase, EC 3.1.3.15
   H2O + L-Histidinol phosphate -> L-Histidinol + Phosphate  (cytosol)
   Genes: WP_038264296.1 or WP_077216583.1

7. Histidinol dehydrogenase, EC 1.1.1.23
   H2O + L-Histidinol + 2 NAD+ -> 3 H+ + L-Histidine + 2 NADH  (cytosol)
   Genes: WP_038265043.1

8. Phosphoribosylpyrophosphate synthetase, EC 2.7.6.1
   ATP + Alpha-D-Ribose 5-phosphate <-> AMP + H+ + 5-Phospho-alpha-D-ribose 1-diphosphate  (cytosol)
   Genes: WP_038267199.1

9. ATP phosphoribosyltransferase, EC 2.4.2.17
   ATP + 5-Phospho-alpha-D-ribose 1-diphosphate -> Diphosphate + 1-(5-Phosphoribosyl)-ATP  (cytosol)
   Genes: WP_038265040.1

10. Phosphoribosyl-ATP pyrophosphatase, EC 3.6.1.31
   H2O + 1-(5-Phosphoribosyl)-ATP -> H+ + Diphosphate + 1-(5-Phosphoribosyl)-AMP  (cytosol)
   Genes: WP_038265518.1

Genes: WP_038262089.1, WP_038265040.1, WP_038265043.1, WP_038264296.1, WP_077216583.1, WP_038265044.1, WP_052635876.1, WP_038265053.1, WP_038265060.1, WP_038265052.1, WP_038265518.1, WP_038265055.1, WP_038267199.1

Subsystem: Histidine metabolism